Pentose phosphate pathway in Streptomyces violaceus subsp. violarus

Class: Carbohydrate degradation. Proteins placed by automatic annotation (unreviewed entries).

Sub-pathway: D-glyceraldehyde 3-phosphate and beta-D-fructose 6-phosphate from D-ribose 5-phosphate and D-xylulose 5-phosphate (non-oxidative stage)
Step 2 of 3: transaldolase (EC 2.2.1.2). Genes: tal (FHS41_001131, A0A7W4ZLF9), tal (FHS41_006028, A0A7W4ZVP7)
  D-sedoheptulose 7-phosphate + D-glyceraldehyde 3-phosphate = D-erythrose 4-phosphate + beta-D-fructose 6-phosphate [RHEA:17053]

Sub-pathway: D-ribulose 5-phosphate from D-glucose 6-phosphate (oxidative stage)
Step 1 of 3: glucose-6-phosphate dehydrogenase (NADP(+)) (EC 1.1.1.49); glucose-6-phosphate dehydrogenase [NAD(P)(+)] (EC 1.1.1.363). Genes: zwf (FHS41_001132, A0A7W4ZLI4), zwf (FHS41_006027, A0A7W4ZVN2)
  D-glucose 6-phosphate + NADP(+) = 6-phospho-D-glucono-1,5-lactone + NADPH + H(+) [RHEA:15841]
Step 2 of 3: 6-phosphogluconolactonase (EC 3.1.1.31). Genes: pgl (FHS41_006025, A0A7W4ZVH8)
  6-phospho-D-glucono-1,5-lactone + H2O = 6-phospho-D-gluconate + H(+) [RHEA:12556]
Step 3 of 3: phosphogluconate dehydrogenase (NADP(+)-dependent, decarboxylating) (EC 1.1.1.44). Genes: FHS41_000814 (A0A7W4ZKV3)
  6-phospho-D-gluconate + NADP(+) = D-ribulose 5-phosphate + CO2 + NADPH [RHEA:10116]
